Organism: Deinococcus psychrotolerans. Proteins placed by automatic annotation (unreviewed entries).

Sub-pathway: (4-hydroxyphenyl)pyruvate from prephenate (NAD(+) route)
Step 1 of 1: prephenate dehydrogenase (EC 1.3.1.12). Genes: EHF33_00790 (A0A3G8YJ59)
  prephenate + NAD(+) = 3-(4-hydroxyphenyl)pyruvate + CO2 + NADH [RHEA:13869]

Pathway: L-tyrosine biosynthesis (amino-acid biosynthesis) in Deinococcus psychrotolerans.
